L-proline biosynthesis in Acinetobacter bohemicus

Class: Amino-acid biosynthesis. Proteins placed by automatic annotation (unreviewed entries).

Sub-pathway: L-glutamate 5-semialdehyde from L-glutamate
Step 1 of 2: glutamate 5-kinase (EC 2.7.2.11). Genes: proB (SAMN05444586_101417, A0A1I6U2I9)
  L-glutamate + ATP = L-glutamyl 5-phosphate + ADP [RHEA:14877]
Step 2 of 2: glutamate-5-semialdehyde dehydrogenase (EC 1.2.1.41). Genes: proA (SAMN05444586_100240, A0A1I6PCI9)
  L-glutamate 5-semialdehyde + phosphate + NADP(+) = L-glutamyl 5-phosphate + NADPH + H(+) [RHEA:19541]

Sub-pathway: L-proline from L-glutamate 5-semialdehyde
Step 1 of 1: pyrroline-5-carboxylate reductase (EC 1.5.1.2). Genes: proC (SAMN05444586_100212, A0A1I6PAC8)
  L-proline + NADP(+) = (S)-1-pyrroline-5-carboxylate + NADPH + 2 H(+) [RHEA:14109]
  L-proline + NAD(+) = (S)-1-pyrroline-5-carboxylate + NADH + 2 H(+) [RHEA:14105]
